# Monobactam biosynthesis - Paraflavitalea soli
KEGG pathway pseg00261
Organism: Paraflavitalea soli (Prokaryotes > Bacteria > Bacteroidota > Paraflavitalea)
Derived from the reference map by orthology, which does not show that the pathway is active here.
Class: Metabolism > Biosynthesis of other secondary metabolites

Monobactams are beta-lactam antibiotics containing a monocyclic beta-lactam nucleus, which is structurally different from penicillin and cephalosporin core structures with another fused ring. This diagram shows biosynthesis of nocardicin A, a naturally occurring monobactam, via the pentapeptide formed by condensation of L-4-hydroxyphenylglycine (L-pHPG), L-arginine and L-serine. Other naturally occurring monobactams are also shown but the biosynthetic pathway is not yet fully characterized. Sulfazecin and other 3-aminomonobactamic acid derivatives are derived from serine or threonine, and tabtoxinine-beta-lactam is a phytotoxin. Aztreonam, a synthetic monobactam originally isolated as SQ 26,180 from Chromobacterium violaceum, is the first clinically used monobactam.

Reactions
- L-Aspartate => 4-Phospho-L-aspartate. ATP + L-Aspartate <=> ADP + 4-Phospho-L-aspartate (R00480, EC 2.7.2.4). Catalysed by aspartate kinase: D3H65_11375, D3H65_16535; bifunctional aspartokinase / homoserine dehydrogenase 1: D3H65_29100.
- Sulfate => Adenylyl sulfate. ATP + Sulfate <=> Diphosphate + Adenylyl sulfate (R00529, EC 2.7.7.4). Catalysed by sulfate adenylyltransferase subunit 1: D3H65_19950; sulfate adenylyltransferase subunit 2: cysD (D3H65_19955).
- Pyruvate + L-Aspartate 4-semialdehyde => (2S,4S)-4-Hydroxy-2,3,4,5-tetrahydrodipicolinate. L-Aspartate 4-semialdehyde + Pyruvate <=> (2S,4S)-4-Hydroxy-2,3,4,5-tetrahydrodipicolinate + H2O (R10147, EC 4.3.3.7). Catalysed by 4-hydroxy-tetrahydrodipicolinate synthase: D3H65_16070.
- (2S,4S)-4-Hydroxy-2,3,4,5-tetrahydrodipicolinate => 2,3,4,5-Tetrahydrodipicolinate. 2,3,4,5-Tetrahydrodipicolinate + NAD+ + H2O <=> (2S,4S)-4-Hydroxy-2,3,4,5-tetrahydrodipicolinate + NADH + H+ (R04198, EC 1.17.1.8). Catalysed by 4-hydroxy-tetrahydrodipicolinate reductase: dapB (D3H65_17795).
- (2S,4S)-4-Hydroxy-2,3,4,5-tetrahydrodipicolinate => 2,3,4,5-Tetrahydrodipicolinate. 2,3,4,5-Tetrahydrodipicolinate + NADP+ + H2O <=> (2S,4S)-4-Hydroxy-2,3,4,5-tetrahydrodipicolinate + NADPH + H+ (R04199, EC 1.17.1.8). Catalysed by 4-hydroxy-tetrahydrodipicolinate reductase: dapB.

Other genes on the map
- D3H65_24295: aspartate-semialdehyde dehydrogenase [K00133; EC 1.2.1.11]
